Phospholipid metabolism in Paenibacillus oryzisoli

Class: Lipid metabolism. Proteins placed by automatic annotation (unreviewed entries).

Member: acyl phosphate:glycerol-3-phosphate acyltransferase (EC 2.3.1.275). Genes: plsY (A8708_11985, A0A197ZYL2)
  an acyl phosphate + sn-glycerol 3-phosphate = a 1-acyl-sn-glycero-3-phosphate + phosphate [RHEA:34075]
Member: phosphate acyltransferase (EC 2.3.1.274). Genes: plsX (A8708_14380, A0A198A1V5)
  a fatty acyl-[ACP] + phosphate = an acyl phosphate + holo-[ACP] [RHEA:42292]
